Organism: Nocardia ninae NBRC 108245. Proteins placed by automatic annotation (unreviewed entries).

Sub-pathway: protein N(6)-(lipoyl)lysine from octanoyl-[acyl-carrier-protein]
Step 1 of 2: lipoyl(octanoyl) transferase (EC 2.3.1.181). Genes: lipB (NN4_58190, A0A511MKZ5)
  octanoyl-[ACP] + L-lysyl-[protein] = N(6)-octanoyl-L-lysyl-[protein] + holo-[ACP] + H(+) [RHEA:17665]
Step 2 of 2: lipoyl synthase (EC 2.8.1.8). Genes: lipA (NN4_58180, A0A511ML13)
  [[Fe-S] cluster scaffold protein carrying a second [4Fe-4S](2+) cluster] + N(6)-octanoyl-L-lysyl-[protein] + 2 oxidized [2Fe-2S]-[ferredoxin] + 2 S-adenosyl-L-methionine + 4 H(+) = [[Fe-S] cluster scaffold protein] + N(6)-[(R)-dihydrolipoyl]-L-lysyl-[protein] + 4 Fe(3+) + 2 hydrogen sulfide + 2 5'-deoxyadenosine + 2 L-methionine + 2 reduced [2Fe-2S]-[ferredoxin] [RHEA:16585]

Pathway: protein lipoylation via endogenous pathway (protein modification) in Nocardia ninae NBRC 108245.
